# Nitrogen metabolism - Proteus sp. CD3
KEGG pathway prot00910
Organism: Proteus sp. CD3 (Prokaryotes > Bacteria > Enterobacteria > Proteus)
The steps and any description are KEGG's general ones. This genome's genes are matched to them by orthology.
Class: Metabolism > Energy metabolism

Dissimilatory nitrate reduction, nitrate => ammonia (module M00530, complete in this genome):
1) Nitrate => Nitrite. Nitrite + Acceptor + H2O <=> Nitrate + Reduced acceptor (R00798, EC 1.7.99.-). Catalysed by nitrate reductase / nitrite oxidoreductase, alpha subunit: BTA34_00845; nitrate reductase / nitrite oxidoreductase, beta subunit: BTA34_00850; nitrate reductase gamma subunit: BTA34_00860. Alternatively: Nitrate + Hydroquinone <=> Nitrite + Quinone + H2O (R09497, EC 1.7.5.1). Catalysed by nitrate reductase / nitrite oxidoreductase, alpha subunit: BTA34_00845; nitrate reductase / nitrite oxidoreductase, beta subunit: BTA34_00850; nitrate reductase gamma subunit: BTA34_00860.
2) Nitrite => Ammonia. Ammonia + 3 NAD+ + 2 H2O <=> Nitrite + 3 NADH + 3 H+ (R00787, EC 1.7.1.15). Catalysed by nitrite reductase (NADH) large subunit: BTA34_08880; nitrite reductase (NADH) small subunit: nirD (BTA34_08875).

Further reactions:
* Carbamoyl phosphate => Carbamate. ATP + Carbamate <=> ADP + Carbamoyl phosphate (R01395, EC 2.7.2.2). Catalysed by carbamate kinase: BTA34_00580, BTA34_01120, BTA34_12900.
* Ammonia => L-Glutamine. ATP + L-Glutamate + Ammonia <=> ADP + Orthophosphate + L-Glutamine (R00253, EC 6.3.1.2). Catalysed by glutamine synthetase: BTA34_15690.
* L-Glutamate <=> Ammonia. L-Glutamate + NADP+ + H2O <=> 2-Oxoglutarate + Ammonia + NADPH + H+ (R00248, EC 1.4.1.13, 1.4.1.4). Catalysed by glutamate dehydrogenase (NADP+): BTA34_16375; glutamate synthase (NADPH) large chain: BTA34_01420; glutamate synthase (NADPH) small chain: BTA34_01415.
* L-Glutamine => L-Glutamate. 2 L-Glutamate + NADP+ <=> L-Glutamine + 2-Oxoglutarate + NADPH + H+ (R00114, EC 1.4.1.13). Catalysed by glutamate synthase (NADPH) large chain: BTA34_01420; glutamate synthase (NADPH) small chain: BTA34_01415.
* CO2 => HCO3-. HCO3- + H+ <=> CO2 + H2O (R10092, EC 4.2.1.1). Catalysed by carbonic anhydrase: BTA34_02520.
* Hydroxylamine => Ammonia. Ammonia + NAD+ + H2O <=> Hydroxylamine + NADH + H+ (R00143, EC 1.7.99.1). Catalysed by hydroxylamine reductase: BTA34_12000.

Other genes on the map:
* BTA34_00840: nitrate/nitrite transporter [K02575]

Modules complete in this genome:
* Dissimilatory nitrate reduction, nitrate => ammonia (M00530)
